Toxoplasmosis - Vulpes vulpes (red fox)
KEGG pathway vvp05145
Organism: Vulpes vulpes (red fox) (Eukaryotes > Animals > Mammals > Carnivora)
The steps and any description are KEGG's general ones. This genome's genes are matched to them by orthology.
Class: Human Diseases > Infectious disease: parasitic

Interactions and regulation (reference wiring, genes placed by orthology):
* IFNG binds IFNGR1/IFNGR2.
* IFNGR1/IFNGR2 binds JAK1/JAK2.
* JAK1/JAK2 activates STAT1 by phosphorylation.
* STAT1 activates CIITA.
* STAT1 induces expression of 112912222 [IRGM] and NOS2.
* CIITA induces expression of 112912663 [MHC2] group (112912663 [MHC2], 112912664 [MHC2], 112913647 [MHC2], 112913648 [MHC2], 112913861 [MHC2], 112913864 [MHC2], 112913867 [MHC2], 112913868 [MHC2], 112914136 [MHC2], 112914199 [MHC2]).
* LY96 binds TLR4.
* TLR4 activates MYD88.
* MYD88 activates IRAK1/IRAK4.
* IRAK1/IRAK4 activates TRAF6.
* TRAF6 activates the complex of TAB1/TAB2 + MAP3K7.
* SOCS1 inhibits JAK1/JAK2 by binding.
* LAMC1 group (LAMC1, LAMB1, LAMA1, LAMA2, LAMA3, LAMA5, LAMA4, LAMB2, LAMB3, LAMB4, LAMC2, LAMC3) binds ITGA6/ITGB1.
* HSPA8 group (HSPA8, 112913616 [HSPA1_6_8], 112913617 [HSPA1_6_8], 112913732 [HSPA1_6_8], 112931963 [HSPA1_6_8]) binds TLR2.
* TLR2 activates MYD88.
* MAP3K7 activates MAP2K3/MAP2K6 and CHUK/IKBKB/IKBKG by phosphorylation.
* MAP3K7 indirectly activates MAPK9/MAPK8/MAPK10 and MAPK1/MAPK3 by phosphorylation.
* MAP2K3/MAP2K6 activates MAPK14 group (MAPK14, MAPK13, MAPK12, MAPK11) by phosphorylation.
* CHUK/IKBKB/IKBKG phosphorylates NFKBIA/NFKBIB.
* NFKBIA/NFKBIB dissociates from NFKB1/RELA.
* NFKB1/RELA induces expression of NOS2, IL12A/IL12B, TNF, BCL2/BCL2L1 and BIRC3 group (BIRC3, BIRC2, XIAP, BIRC7).
* BIRC3 group inhibits CASP9 and CASP3.
* CASP9 activates CASP3.
* TNF binds TNFRSF1A.
* TNFRSF1A indirectly activates CASP8.
* CASP8 activates CASP3.
* CD40LG binds CD40.
* CD40 indirectly induces expression of IL12A/IL12B.
* GNAI2 group (GNAI2, GNAI3, GNAI1, GNAO1) indirectly activates PIK3CG/PIK3R6/PIK3R5.
* PIK3CG/PIK3R6/PIK3R5 activates PDPK1 via Phosphatidylinositol-3,4,5-trisphosphate.
* PDPK1 activates AKT3/AKT2/AKT1 by phosphorylation.
* AKT3/AKT2/AKT1 inhibits BAD by phosphorylation.
* CYCS/112916549 [CYC] activates CASP9.
* PPIF activates CCR5.
* CCR5 activates GNAI2 group.
* GNAI2 group indirectly induces expression of IL12A/IL12B.
* ALOX5 is linked to Lipoxin A4 (relation type not given).
* IL10 binds IL10RA/IL10RB.
* IL10RA/IL10RB binds JAK1/TYK2.
* JAK1/TYK2 activates STAT3 by phosphorylation.
* STAT3 indirectly represses expression of IL12A/IL12B.

Genes:
* ALOX5 (112913415): arachidonate 5-lipoxygenase isoform X1 [K00461; EC 1.13.11.34]
* BAD (112924315): bcl2-associated agonist of cell death [K02158]
* BCL2 (112919203): apoptosis regulator Bcl-2 [K02161]
* CASP3 (112934766): caspase-3 isoform X1 [K02187; EC 3.4.22.56]
* NFKB1 (112908352): nuclear factor NF-kappa-B p105 subunit isoform X1 [K02580]
* NFKBIB (112928403): NF-kappa-B inhibitor beta [K02581]
* TNF (112913803): tumor necrosis factor [K03156]
* TNFRSF1A (112917515): tumor necrosis factor receptor superfamily member 1A [K03158]
* CD40 (112931927): tumor necrosis factor receptor superfamily member 5 isoform X1 [K03160]
* CD40LG (112911361): CD40 ligand [K03161]
* TRAF6 (112930471): TNF receptor-associated factor 6 [K03175; EC 2.3.2.27]
* 112913616: heat shock 70 kDa protein 1-like [K03283]
* 112913617: heat shock 70 kDa protein 1 [K03283]
* 112913732: heat shock 70 kDa protein 1-like [K03283]
* HSPA8 (112920302): heat shock cognate 71 kDa protein [K03283]
* 112931963: heat shock cognate 71 kDa protein-like [K03283]
* CCR5 (112912493): C-C chemokine receptor type 5 [K04180]
* MAPK1 (112907501): mitogen-activated protein kinase 1 [K04371; EC 2.7.11.24]
* MAPK3 (112929340): mitogen-activated protein kinase 3 [K04371; EC 2.7.11.24]
* CASP8 (112922873): caspase-8 [K04398; EC 3.4.22.61]
* CASP9 (112929772): caspase-9 isoform X1 [K04399; EC 3.4.22.62]
* TAB1 (112933980): TGF-beta-activated kinase 1 and MAP3K7-binding protein 1 [K04403]
* TAB2 (112919509): TGF-beta-activated kinase 1 and MAP3K7-binding protein 2 [K04404]
* MAP3K7 (112923157): mitogen-activated protein kinase kinase kinase 7 isoform X1 [K04427; EC 2.7.11.25]
* MAP2K3 (112924977): dual specificity mitogen-activated protein kinase kinase 3 [K04432; EC 2.7.12.2]
* MAP2K6 (112920749): dual specificity mitogen-activated protein kinase kinase 6 isoform X1 [K04433; EC 2.7.12.2]
* MAPK9 (112911881): mitogen-activated protein kinase 9 isoform X1 [K04440; EC 2.7.11.24]
* MAPK8 (112913098): mitogen-activated protein kinase 8 isoform X1 [K04440; EC 2.7.11.24]
* MAPK10 (112919676): mitogen-activated protein kinase 10 isoform X1 [K04440; EC 2.7.11.24]
* MAPK14 (112913931): mitogen-activated protein kinase 14 isoform X1 [K04441; EC 2.7.11.24]
* MAPK13 (112913932): mitogen-activated protein kinase 13 isoform X1 [K04441; EC 2.7.11.24]
* MAPK12 (112935862): mitogen-activated protein kinase 12 [K04441; EC 2.7.11.24]
* MAPK11 (112935863): mitogen-activated protein kinase 11 [K04441; EC 2.7.11.24]
* JAK2 (112922148): tyrosine-protein kinase JAK2 isoform X1 [K04447; EC 2.7.10.2]
* AKT3 (112923528): RAC-gamma serine/threonine-protein kinase isoform X1 [K04456; EC 2.7.11.1]
* AKT2 (112928376): RAC-beta serine/threonine-protein kinase [K04456; EC 2.7.11.1]
* AKT1 (112930303): RAC-alpha serine/threonine-protein kinase isoform X1 [K04456; EC 2.7.11.1]
* CHUK (112914804): inhibitor of nuclear factor kappa-B kinase subunit alpha isoform X1 [K04467; EC 2.7.11.10]
* GNAO1 (112929627): guanine nucleotide-binding protein G(o) subunit alpha [K04534]
* BCL2L1 (112909902): bcl-2-like protein 1 [K04570]
* GNAI2 (112911158): guanine nucleotide-binding protein G(i) subunit alpha-2 isoform X1 [K04630]
* GNAI3 (112918267): guanine nucleotide-binding protein G(k) subunit alpha [K04630]
* GNAI1 (112925393): guanine nucleotide-binding protein G(i) subunit alpha-1 isoform X1 [K04630]
* IFNG (112922237): interferon gamma [K04687]
* STAT3 (112910741): signal transducer and activator of transcription 3 [K04692]
* SOCS1 (112923240): suppressor of cytokine signaling 1 [K04694]
* XIAP (112934433): E3 ubiquitin-protein ligase XIAP [K04725; EC 2.3.2.27]
* MYD88 (112921656): myeloid differentiation primary response protein MyD88 [K04729]
* IRAK1 (112911496): interleukin-1 receptor-associated kinase 1 [K04730; EC 2.7.11.1]
* IRAK4 (112921061): interleukin-1 receptor-associated kinase 4 [K04733; EC 2.7.11.1]
* NFKBIA (112935347): NF-kappa-B inhibitor alpha [K04734]
* RELA (112924254): transcription factor p65 isoform X1 [K04735]
* IFNGR1 (112919471): interferon gamma receptor 1 [K05132]
* IFNGR2 (112909266): interferon gamma receptor 2 isoform X1 [K05133]
* IL10RA (112920163): interleukin-10 receptor subunit alpha [K05134]
* IL10RB (112909265): interleukin-10 receptor subunit beta [K05135]
* LY96 (112930310): lymphocyte antigen 96 [K05400]
* IL12A (112933314): interleukin-12 subunit alpha isoform X1 [K05406]
* IL12B (112928651): interleukin-12 subunit beta [K05425]
* IL10 (112910982): interleukin-10 [K05443]
* LAMC1 (112921712): laminin subunit gamma-1 [K05635]
* LAMB1 (112908586): laminin subunit beta-1 [K05636]
* LAMA1 (112925240): laminin subunit alpha-1 [K05637]
* LAMA2 (112930944): laminin subunit alpha-2 [K05637]
* ITGB1 (112921568): integrin beta-1 [K05719]
* LAMA3 (112925720): laminin subunit alpha-3 [K06240]
* LAMA5 (112932206): laminin subunit alpha-5 [K06240]
* LAMA4 (112925190): laminin subunit alpha-4 [K06241]
* LAMB2 (112911607): laminin subunit beta-2 isoform X1 [K06243]
* LAMB3 (112907138): laminin subunit beta-3 isoform X1 [K06244]
* LAMB4 (112908567): laminin subunit beta-4 [K06245]
* LAMC2 (112921807): laminin subunit gamma-2 isoform X1 [K06246]
* LAMC3 (112927828): laminin subunit gamma-3 [K06247]
* PDPK1 (112909152): 3-phosphoinositide-dependent protein kinase 1 isoform X1 [K06276; EC 2.7.11.1]
* ITGA6 (112916402): integrin alpha-6 isoform X1 [K06485]
* 112912663: HLA class II histocompatibility antigen, DQ alpha 2 chain-like [K06752]
* 112912664: SLA class II histocompatibility antigen, DQ haplotype C beta chain-like [K06752]
* 112913647: HLA class II histocompatibility antigen, DR alpha chain [K06752]
* 112913648: DLA class II histocompatibility antigen, DR-1 beta chain [K06752]
* 112913861: SLA class II histocompatibility antigen, DQ haplotype C beta chain-like [K06752]
* 112913864: HLA class II histocompatibility antigen, DO beta chain-like [K06752]
* 112913867: HLA class II histocompatibility antigen, DM beta chain [K06752]
* 112913868: HLA class II histocompatibility antigen, DM alpha chain isoform X1 [K06752]
* 112914136: LOW QUALITY PROTEIN: RLA class II histocompatibility antigen, DP alpha-1 chain-like [K06752]
* 112914199: HLA class II histocompatibility antigen, DO alpha chain [K06752]
* IKBKB (112916156): inhibitor of nuclear factor kappa-B kinase subunit beta isoform X1 [K07209; EC 2.7.11.10]
* IKBKG (112911512): NF-kappa-B essential modulator isoform X1 [K07210]
* CIITA (112923317): MHC class II transactivator [K08060; EC 2.7.11.1]
* CYCS (112915706): cytochrome c [K08738]
* 112916549: LOW QUALITY PROTEIN: cytochrome c, testis-specific-like [K08738]
* PPIF (112924865): peptidyl-prolyl cis-trans isomerase F, mitochondrial [K09565; EC 5.2.1.8]
* TLR2 (112933419): toll-like receptor 2 [K10159]
* TLR4 (112923099): toll-like receptor 4 isoform X1 [K10160]
* JAK1 (112907887): tyrosine-protein kinase JAK1 [K11217; EC 2.7.10.2]
* TYK2 (112909637): non-receptor tyrosine-protein kinase TYK2 isoform X1 [K11219; EC 2.7.10.2]
* STAT1 (112922923): signal transducer and activator of transcription 1-alpha/beta isoform X1 [K11220]
* LDLR (112908094): low-density lipoprotein receptor [K12473]
* NOS2 (112933146): nitric oxide synthase, inducible isoform X1 [K13241; EC 1.14.13.39]
* TGFB1 (112928349): transforming growth factor beta-1 isoform X1 [K13375]
* TGFB2 (112914338): transforming growth factor beta-2 isoform X1 [K13376]
* TGFB3 (112927298): transforming growth factor beta-3 [K13377]
* 112912222: immunity-related GTPase family M protein-like [K14139; EC 3.6.5.-]
* BIRC3 (112925935): baculoviral IAP repeat-containing protein 3 [K16060]
* BIRC2 (112925936): baculoviral IAP repeat-containing protein 2 [K16060]
* BIRC7 (112932256): baculoviral IAP repeat-containing protein 7 [K16061]
* PIK3CG (112908560): phosphatidylinositol 4,5-bisphosphate 3-kinase catalytic subunit gamma isoform [K21289; EC 2.7.1.153]
* PIK3R6 (112924887): phosphoinositide 3-kinase regulatory subunit 6 [K21290]
* PIK3R5 (112924888): phosphoinositide 3-kinase regulatory subunit 5 isoform X1 [K21290]
